Organism: Prasinoderma coloniale
Source: MapMan bin assignment (PLAZA 5.0)

Modification and degradation (1):
PRCOL_00002141

MapMan bin: Cell wall organisation > pectin > rhamnogalacturonan I
Identifier: 21.3.2
Parent bin: Cell wall organisation > pectin
Child terms with annotated genes: Cell wall organisation > pectin > rhamnogalacturonan I > modification and degradation (1)
